Regulon: Araha.0783s0007 targets (part 1 of 4)
Species: Arabidopsis halleri
Database: PlantRegMap
Method: promoter scan with the factor's binding motif, no further support

Genes with the motif in their promoter (6630):
Araha.4834s0005, Araha.1164s0008, Araha.8483s0002, Araha.1373s0006, Araha.24095s0002, Araha.7015s0003, Araha.12295s0001, Araha.2152s0022, Araha.3726s0002, Araha.33351s0001, Araha.3205s0026, Araha.27633s0002, Araha.14635s0001, Araha.5271s0003, Araha.4931s0006, Araha.0299s0004, Araha.2506s0014, Araha.11864s0001, Araha.0391s0015, Araha.30262s0001, Araha.27877s0002, Araha.2584s0009, Araha.0863s0012, Araha.14473s0002, Araha.1140s0003,
Araha.0569s0002, Araha.5397s0006, Araha.4790s0002, Araha.11664s0007, Araha.2769s0006, Araha.0152s0009, Araha.47829s0001, Araha.7612s0026, Araha.15684s0004, Araha.27810s0001, Araha.4968s0011, Araha.26186s0004, Araha.1325s0001, Araha.12103s0005, Araha.10584s0001, Araha.24198s0005, Araha.4300s0003, Araha.48361s0001, Araha.15624s0006, Araha.3659s0004, Araha.15933s0002, Araha.12619s0010, Araha.12632s0004, Araha.2295s0002, Araha.0687s0007,
Araha.30096s0002, Araha.13567s0004, Araha.9394s0002, Araha.52022s0001, Araha.5534s0008, Araha.11754s0001, Araha.31929s0001, Araha.17497s0001, Araha.7562s0008, Araha.8200s0005, Araha.3868s0010, Araha.5102s0009, Araha.1929s0001, Araha.1403s0007, Araha.7206s0004, Araha.9698s0003, Araha.3595s0003, Araha.1602s0002, Araha.11355s0010, Araha.22420s0001, Araha.2867s0009, Araha.18769s0003, Araha.29924s0003, Araha.27768s0008, Araha.1545s0010,
Araha.10539s0003, Araha.4629s0010, Araha.4496s0003, Araha.1602s0001, Araha.6872s0003, Araha.5510s0003, Araha.24952s0001, Araha.12605s0009, Araha.33049s0012, Araha.3182s0014, Araha.35400s0003, Araha.4954s0001, Araha.8175s0014, Araha.2148s0003, Araha.19926s0007, Araha.7640s0007, Araha.12053s0018, Araha.1602s0009, Araha.14004s0001, Araha.44194s0001, Araha.11551s0011, Araha.30213s0007, Araha.48675s0006, Araha.0979s0001, Araha.30213s0003,
Araha.24867s0011, Araha.2717s0002, Araha.4260s0006, Araha.10914s0004, Araha.1197s0007, Araha.4229s0014, Araha.2114s0001, Araha.27556s0002, Araha.7575s0001, Araha.67904s0002, Araha.9006s0004, Araha.21679s0004, Araha.3507s0002, Araha.4531s0004, Araha.11756s0444, Araha.10186s0006, Araha.20296s0002, Araha.19845s0012, Araha.2389s0017, Araha.8819s0015, Araha.8775s0003, Araha.0971s0022, Araha.13956s0007, Araha.11825s0002, Araha.43676s0001,
Araha.15335s0002, Araha.11949s0004, Araha.7720s0001, Araha.3362s0041, Araha.17962s0009, Araha.4027s0010, Araha.11372s0007, Araha.6790s0004, Araha.9375s0007, Araha.0529s0006, Araha.11756s0056, Araha.0279s0001, Araha.10159s0002, Araha.1057s0008, Araha.6710s0001, Araha.7767s0017, Araha.10017s0003, Araha.34716s0001, Araha.26987s0001, Araha.12476s0002, Araha.30285s0001, Araha.35975s0003, Araha.20895s0001, Araha.3284s0024, Araha.14397s0004,
Araha.4744s0002, Araha.4737s0001, Araha.17303s0002, Araha.1895s0001, Araha.2499s0004, Araha.3224s0011, Araha.12666s0006, Araha.64244s0001, Araha.6174s0024, Araha.28901s0002, Araha.2280s0009, Araha.2471s0001, Araha.7834s0003, Araha.59149s0001, Araha.13525s0005, Araha.16821s0001, Araha.11408s0001, Araha.52945s0001, Araha.48242s0001, Araha.17080s0005, Araha.4744s0006, Araha.21147s0009, Araha.38602s0001, Araha.37875s0002, Araha.3285s0002,
Araha.7837s0003, Araha.5541s0005, Araha.0070s0004, Araha.2504s0013, Araha.2232s0003, Araha.66448s0005, Araha.5002s0002, Araha.15809s0001, Araha.13672s0016, Araha.6115s0002, Araha.3578s0007, Araha.15535s0001, Araha.5635s0013, Araha.2133s0015, Araha.3869s0003, Araha.2163s0003, Araha.0539s0001, Araha.1853s0005, Araha.43354s0001, Araha.71984s0001, Araha.18456s0001, Araha.4229s0010, Araha.25322s0001, Araha.33322s0007, Araha.36297s0002,
Araha.5052s0017, Araha.13825s0009, Araha.35641s0001, Araha.13048s0002, Araha.8306s0018, Araha.30488s0002, Araha.18996s0002, Araha.23092s0001, Araha.7720s0003, Araha.59103s0002, Araha.3726s0006, Araha.15288s0003, Araha.34438s0004, Araha.19321s0002, Araha.0620s0008, Araha.23363s0002, Araha.26848s0003, Araha.4860s0020, Araha.0173s0003, Araha.21192s0002, Araha.17647s0004, Araha.6226s0002, Araha.3726s0007, Araha.30759s0005, Araha.0138s0021,
Araha.5348s0001, Araha.2370s0003, Araha.10914s0011, Araha.11737s0010, Araha.1791s0002, Araha.7445s0001, Araha.6345s0004, Araha.20713s0004, Araha.2506s0016, Araha.17797s0002, Araha.7365s0001, Araha.0098s0005, Araha.29384s0003, Araha.33049s0006, Araha.27603s0003, Araha.4128s0001, Araha.17083s0003, Araha.1876s0007, Araha.54571s0002, Araha.25099s0010, Araha.18750s0004, Araha.41742s0002, Araha.10007s0006, Araha.3642s0003, Araha.9925s0010,
Araha.0330s0001, Araha.13559s0001, Araha.14387s0012, Araha.0550s0013, Araha.39595s0002, Araha.1403s0015, Araha.5789s0001, Araha.11664s0005, Araha.5509s0001, Araha.3398s0002, Araha.1610s0030, Araha.4359s0001, Araha.33366s0002, Araha.7394s0001, Araha.32383s0002, Araha.12226s0002, Araha.25436s0003, Araha.14860s0002, Araha.3034s0025, Araha.16250s0002, Araha.39992s0001, Araha.62021s0001, Araha.0391s0009, Araha.2687s0004, Araha.19941s0001,
Araha.4486s0003, Araha.27768s0002, Araha.7496s0008, Araha.2878s0011, Araha.10072s0008, Araha.31801s0002, Araha.28487s0009, Araha.4583s0006, Araha.15421s0001, Araha.0656s0011, Araha.10499s0007, Araha.14511s0002, Araha.2017s0003, Araha.27704s0001, Araha.1295s0006, Araha.2603s0001, Araha.2206s0001, Araha.1623s0004, Araha.0993s0003, Araha.8117s0002, Araha.17220s0001, Araha.14840s0003, Araha.17146s0004, Araha.11756s0337, Araha.12289s0003,
Araha.8636s0005, Araha.7206s0005, Araha.46820s0001, Araha.0569s0005, Araha.12381s0005, Araha.20846s0004, Araha.38138s0002, Araha.13651s0004, Araha.0490s0001, Araha.18756s0012, Araha.7784s0003, Araha.19411s0001, Araha.0503s0004, Araha.5052s0016, Araha.38479s0007, Araha.17618s0002, Araha.5942s0001, Araha.2699s0021, Araha.9293s0001, Araha.1988s0002, Araha.1610s0020, Araha.37045s0004, Araha.31350s0004, Araha.7612s0023, Araha.2125s0005,
Araha.18703s0007, Araha.6418s0007, Araha.16804s0018, Araha.24900s0002, Araha.21152s0004, Araha.9585s0004, Araha.29531s0006, Araha.21995s0003, Araha.16153s0001, Araha.2258s0009, Araha.0129s0003, Araha.29752s0005, Araha.21739s0001, Araha.6873s0001, Araha.13428s0004, Araha.0838s0009, Araha.4168s0004, Araha.12053s0015, Araha.7539s0001, Araha.4851s0003, Araha.13289s0002, Araha.14574s0004, Araha.3420s0001, Araha.5942s0004, Araha.9818s0005,
Araha.17613s0005, Araha.2597s0029, Araha.38479s0012, Araha.17874s0001, Araha.3702s0006, Araha.7279s0001, Araha.18004s0003, Araha.9810s0008, Araha.11325s0009, Araha.5928s0001, Araha.4285s0005, Araha.21846s0001, Araha.14540s0002, Araha.20936s0001, Araha.2816s0008, Araha.3055s0007, Araha.2177s0014, Araha.3034s0028, Araha.21866s0001, Araha.4299s0004, Araha.3398s0004, Araha.1578s0021, Araha.17470s0005, Araha.35209s0002, Araha.8356s0006,
Araha.7834s0002, Araha.6678s0004, Araha.16829s0001, Araha.25327s0003, Araha.8092s0010, Araha.12619s0012, Araha.7188s0010, Araha.4249s0006, Araha.2363s0004, Araha.13658s0003, Araha.3974s0026, Araha.6747s0004, Araha.21650s0001, Araha.12445s0004, Araha.55234s0002, Araha.38903s0001, Araha.7900s0004, Araha.4339s0004, Araha.6262s0002, Araha.41052s0001, Araha.5378s0002, Araha.30823s0002, Araha.6308s0001, Araha.0783s0009, Araha.43826s0003,
Araha.3415s0005, Araha.4488s0001, Araha.1519s0001, Araha.6900s0012, Araha.10219s0008, Araha.20910s0003, Araha.3091s0007, Araha.21176s0003, Araha.7517s0003, Araha.14144s0001, Araha.3916s0001, Araha.9057s0002, Araha.18459s0009, Araha.40035s0001, Araha.0877s0002, Araha.9655s0001, Araha.59191s0002, Araha.20697s0002, Araha.1084s0030, Araha.8162s0004, Araha.3224s0006, Araha.3182s0013, Araha.3093s0015, Araha.4629s0007, Araha.0539s0006,
Araha.5865s0002, Araha.39200s0004, Araha.5052s0020, Araha.0293s0003, Araha.13097s0001, Araha.14781s0001, Araha.19027s0001, Araha.11084s0003, Araha.16028s0003, Araha.4197s0009, Araha.5882s0001, Araha.4581s0002, Araha.61708s0001, Araha.9925s0014, Araha.7612s0017, Araha.10862s0003, Araha.2771s0001, Araha.11900s0008, Araha.11551s0008, Araha.5749s0002, Araha.12364s0004, Araha.11949s0001, Araha.25971s0003, Araha.9925s0012, Araha.9364s0002,
Araha.6161s0002, Araha.21679s0001, Araha.28833s0004, Araha.27996s0007, Araha.12776s0006, Araha.4931s0007, Araha.37170s0001, Araha.1523s0010, Araha.4496s0004, Araha.29124s0001, Araha.4851s0007, Araha.4837s0004, Araha.40071s0002, Araha.16109s0001, Araha.4837s0003, Araha.5742s0002, Araha.19538s0001, Araha.0299s0003, Araha.36183s0001, Araha.2660s0010, Araha.10220s0006, Araha.8671s0001, Araha.12988s0005, Araha.15242s0010, Araha.12255s0001,
Araha.12732s0020, Araha.3806s0011, Araha.33702s0005, Araha.20765s0002, Araha.9074s0004, Araha.0665s0009, Araha.0367s0002, Araha.13008s0003, Araha.48377s0003, Araha.1325s0009, Araha.1782s0002, Araha.0323s0003, Araha.5856s0003, Araha.33985s0002, Araha.0091s0015, Araha.1786s0014, Araha.4229s0019, Araha.11745s0005, Araha.16110s0006, Araha.3837s0009, Araha.19218s0004, Araha.0330s0006, Araha.1610s0006, Araha.7904s0002, Araha.5366s0005,
Araha.24337s0007, Araha.31379s0006, Araha.66892s0001, Araha.3284s0004, Araha.0792s0005, Araha.3837s0006, Araha.7784s0005, Araha.15563s0002, Araha.2506s0010, Araha.4235s0001, Araha.0765s0006, Araha.18829s0001, Araha.29023s0002, Araha.5365s0005, Araha.32691s0004, Araha.1323s0018, Araha.7279s0002, Araha.47386s0001, Araha.10017s0004, Araha.18948s0003, Araha.23851s0002, Araha.8553s0003, Araha.29161s0005, Araha.7767s0018, Araha.51494s0006,
Araha.1645s0001, Araha.4965s0007, Araha.12995s0001, Araha.29546s0003, Araha.5020s0005, Araha.10072s0001, Araha.7226s0005, Araha.67418s0001, Araha.1084s0037, Araha.10968s0003, Araha.22206s0002, Araha.1412s0012, Araha.7802s0022, Araha.15996s0002, Araha.2449s0009, Araha.13672s0006, Araha.5107s0001, Araha.1474s0004, Araha.1956s0003, Araha.18559s0002, Araha.2133s0004, Araha.11901s0002, Araha.17675s0001, Araha.16937s0002, Araha.15447s0011,
Araha.5856s0001, Araha.32204s0001, Araha.2031s0003, Araha.4353s0008, Araha.1304s0012, Araha.13924s0011, Araha.12348s0007, Araha.15429s0008, Araha.3362s0055, Araha.35607s0009, Araha.27034s0001, Araha.14593s0002, Araha.27467s0003, Araha.32804s0001, Araha.4260s0002, Araha.66259s0001, Araha.40600s0009, Araha.2152s0020, Araha.5102s0011, Araha.12053s0017, Araha.25692s0002, Araha.2389s0019, Araha.0425s0009, Araha.0783s0006, Araha.57288s0007,
Araha.6605s0003, Araha.24127s0004, Araha.4543s0001, Araha.9429s0003, Araha.38372s0002, Araha.9920s0006, Araha.24789s0002, Araha.3301s0002, Araha.27816s0001, Araha.60485s0001, Araha.3403s0035, Araha.1192s0006, Araha.24814s0002, Araha.4229s0018, Araha.7272s0001, Araha.19286s0001, Araha.2474s0009, Araha.1949s0008, Araha.4996s0018, Araha.23444s0005, Araha.10586s0001, Araha.0602s0015, Araha.27810s0005, Araha.11462s0001, Araha.19157s0005,
Araha.14007s0015, Araha.7894s0001, Araha.0948s0004, Araha.0549s0002, Araha.12632s0025, Araha.7600s0001, Araha.11630s0003, Araha.7962s0009, Araha.24076s0001, Araha.17019s0001, Araha.24857s0007, Araha.15990s0005, Araha.32635s0001, Araha.1956s0002, Araha.3172s0004, Araha.3539s0020, Araha.12732s0009, Araha.2611s0006, Araha.0105s0007, Araha.22795s0001, Araha.5092s0013, Araha.7406s0019, Araha.37560s0002, Araha.10848s0001, Araha.25131s0001,
Araha.14524s0001, Araha.66509s0001, Araha.7226s0004, Araha.24158s0010, Araha.1643s0002, Araha.49527s0002, Araha.10283s0005, Araha.6174s0027, Araha.14454s0006, Araha.33550s0003, Araha.4252s0002, Araha.0024s0006, Araha.20476s0001, Araha.13516s0014, Araha.10294s0026, Araha.4881s0014, Araha.17825s0004, Araha.25182s0004, Araha.1615s0003, Araha.0293s0001, Araha.17825s0003, Araha.30018s0002, Araha.49082s0001, Araha.5006s0020, Araha.10286s0003,
Araha.59907s0001, Araha.10004s0001, Araha.10789s0009, Araha.21766s0002, Araha.4584s0003, Araha.2112s0007, Araha.5667s0005, Araha.3093s0011, Araha.1252s0012, Araha.1252s0002, Araha.6174s0007, Araha.36161s0001, Araha.9128s0004, Araha.0400s0003, Araha.16557s0001, Araha.3365s0027, Araha.9010s0004, Araha.1835s0001, Araha.10914s0001, Araha.5942s0005, Araha.67509s0001, Araha.39620s0002, Araha.0490s0007, Araha.10628s0002, Araha.2674s0005,
Araha.5421s0007, Araha.44658s0001, Araha.15828s0002, Araha.11126s0010, Araha.43842s0001, Araha.35791s0002, Araha.14127s0001, Araha.6467s0001, Araha.16057s0004, Araha.30462s0001, Araha.2908s0010, Araha.18525s0001, Araha.12255s0009, Araha.9743s0003, Araha.36777s0001, Araha.2991s0002, Araha.33992s0001, Araha.18771s0001, Araha.3403s0017, Araha.25062s0002, Araha.51704s0002, Araha.13184s0017, Araha.11010s0004, Araha.9024s0001, Araha.1474s0005,
Araha.20697s0004, Araha.10643s0007, Araha.5052s0038, Araha.10263s0002, Araha.40378s0001, Araha.42661s0001, Araha.19354s0001, Araha.10294s0018, Araha.17434s0001, Araha.14240s0002, Araha.16923s0002, Araha.1101s0008, Araha.2426s0002, Araha.4866s0003, Araha.1610s0007, Araha.0625s0001, Araha.9394s0006, Araha.10463s0003, Araha.6873s0005, Araha.8974s0004, Araha.14754s0006, Araha.12581s0007, Araha.19449s0002, Araha.20476s0002, Araha.4416s0005,
Araha.8558s0001, Araha.18846s0001, Araha.6729s0013, Araha.2499s0006, Araha.11756s0197, Araha.2152s0010, Araha.8819s0021, Araha.18004s0007, Araha.11756s0343, Araha.6332s0006, Araha.15925s0001, Araha.31537s0001, Araha.0407s0006, Araha.21351s0001, Araha.4965s0008, Araha.11630s0005, Araha.11756s0160, Araha.11372s0001, Araha.5636s0004, Araha.5647s0003, Araha.10572s0012, Araha.19066s0001, Araha.42039s0001, Araha.31329s0005, Araha.23444s0007,
Araha.35607s0004, Araha.0971s0021, Araha.15470s0001, Araha.4249s0018, Araha.0769s0002, Araha.3702s0010, Araha.44914s0001, Araha.30867s0002, Araha.14813s0015, Araha.12133s0003, Araha.7747s0004, Araha.3539s0008, Araha.6785s0002, Araha.6616s0004, Araha.2084s0009, Araha.29402s0001, Araha.8306s0001, Araha.5900s0001, Araha.22234s0001, Araha.11756s0078, Araha.1578s0008, Araha.8337s0001, Araha.27014s0003, Araha.7283s0007, Araha.0503s0005,
Araha.0111s0004, Araha.61646s0001, Araha.8674s0005, Araha.6604s0006, Araha.1219s0001, Araha.1612s0009, Araha.3833s0001, Araha.9513s0002, Araha.11434s0001, Araha.4758s0002, Araha.1146s0005, Araha.3772s0003, Araha.19609s0006, Araha.9157s0004, Araha.3224s0007, Araha.11756s0324, Araha.28310s0001, Araha.7802s0006, Araha.7084s0001, Araha.12824s0006, Araha.5599s0007, Araha.4746s0001, Araha.13291s0004, Araha.9836s0007, Araha.6257s0010,
Araha.3415s0006, Araha.46214s0001, Araha.24789s0001, Araha.39182s0006, Araha.15276s0001, Araha.18479s0001, Araha.27695s0002, Araha.38526s0002, Araha.6552s0001, Araha.6665s0001, Araha.2584s0011, Araha.21076s0001, Araha.43278s0001, Araha.34789s0008, Araha.19205s0001, Araha.17420s0001, Araha.4575s0007, Araha.11756s0028, Araha.14286s0004, Araha.3455s0007, Araha.41789s0001, Araha.0018s0004, Araha.8367s0003, Araha.1807s0009, Araha.36669s0003,
Araha.63725s0001, Araha.10780s0003, Araha.6581s0004, Araha.0403s0001, Araha.12581s0005, Araha.19157s0011, Araha.11909s0005, Araha.22650s0005, Araha.53482s0003, Araha.31973s0003, Araha.24128s0001, Araha.16225s0003, Araha.4575s0006, Araha.0890s0004, Araha.17613s0007, Araha.9614s0004, Araha.10656s0004, Araha.7189s0008, Araha.7389s0014, Araha.44914s0003, Araha.0858s0003, Araha.16464s0002, Araha.1295s0010, Araha.8775s0005, Araha.25099s0007,
Araha.29413s0008, Araha.6184s0001, Araha.3282s0007, Araha.19219s0002, Araha.47992s0002, Araha.0443s0006, Araha.0049s0003, Araha.23851s0001, Araha.13360s0010, Araha.12090s0004, Araha.12053s0009, Araha.16574s0001, Araha.19964s0002, Araha.27914s0002, Araha.15429s0004, Araha.18863s0002, Araha.11630s0012, Araha.26867s0003, Araha.9209s0003, Araha.48254s0001, Araha.62296s0001, Araha.2893s0001, Araha.12073s0006, Araha.57288s0005, Araha.16807s0003,
Araha.31530s0002, Araha.15617s0002, Araha.3761s0004, Araha.3403s0006, Araha.0382s0002, Araha.25304s0001, Araha.28223s0001, Araha.6751s0002, Araha.34065s0003, Araha.0173s0020, Araha.6824s0011, Araha.1918s0012, Araha.35300s0005, Araha.10657s0001, Araha.22882s0002, Araha.45504s0001, Araha.19157s0008, Araha.1496s0001, Araha.47747s0001, Araha.23423s0003, Araha.17461s0007, Araha.35607s0001, Araha.21372s0010, Araha.6747s0003, Araha.13267s0001,
Araha.13512s0003, Araha.17508s0003, Araha.9027s0004, Araha.15352s0001, Araha.5006s0003, Araha.9878s0001, Araha.66627s0001, Araha.7875s0001, Araha.1421s0013, Araha.26185s0006, Araha.2360s0001, Araha.7717s0001, Araha.59752s0001, Araha.27367s0001, Araha.8175s0002, Araha.15990s0002, Araha.8838s0002, Araha.7517s0004, Araha.2471s0013, Araha.12782s0001, Araha.2449s0017, Araha.10294s0023, Araha.0490s0003, Araha.6761s0010, Araha.0550s0031,
Araha.39122s0003, Araha.0602s0018, Araha.4940s0010, Araha.3868s0001, Araha.1871s0002, Araha.16324s0003, Araha.3455s0008, Araha.13428s0009, Araha.2177s0009, Araha.5406s0007, Araha.3365s0019, Araha.10220s0003, Araha.5002s0005, Araha.11756s0405, Araha.18479s0012, Araha.19058s0001, Araha.34910s0002, Araha.9535s0002, Araha.6970s0010, Araha.28833s0006, Araha.0028s0008, Araha.3499s0008, Araha.0321s0002, Araha.19346s0001, Araha.17454s0013,
Araha.1298s0012, Araha.3802s0004, Araha.4954s0005, Araha.23599s0006, Araha.2395s0005, Araha.12769s0004, Araha.23938s0001, Araha.2190s0004, Araha.5929s0003, Araha.8849s0002, Araha.24095s0001, Araha.27649s0001, Araha.12376s0003, Araha.6424s0005, Araha.25089s0004, Araha.9614s0012, Araha.25299s0005, Araha.66859s0002, Araha.0253s0009, Araha.5636s0003, Araha.6751s0005, Araha.7223s0005, Araha.4629s0001, Araha.14100s0002, Araha.3659s0003,
Araha.5101s0007, Araha.68467s0005, Araha.9087s0006, Araha.49142s0001, Araha.38299s0001, Araha.14411s0002, Araha.6988s0003, Araha.5389s0003, Araha.1084s0033, Araha.31534s0002, Araha.19449s0005, Araha.14100s0006, Araha.33702s0007, Araha.13920s0001, Araha.5715s0016, Araha.2280s0007, Araha.0488s0002, Araha.2138s0008, Araha.5006s0005, Araha.8077s0002, Araha.11242s0003, Araha.26953s0001, Araha.18623s0001, Araha.8689s0003, Araha.19926s0010,
Araha.25255s0004, Araha.33903s0001, Araha.36504s0001, Araha.10736s0003, Araha.18278s0013, Araha.58903s0001, Araha.16044s0002, Araha.1852s0001, Araha.4968s0004, Araha.15429s0007, Araha.1657s0013, Araha.19845s0002, Araha.1644s0005, Araha.1865s0004, Araha.5101s0010, Araha.0746s0008, Araha.28487s0006, Araha.20533s0001, Araha.5344s0002, Araha.2050s0011, Araha.43218s0001, Araha.0550s0040, Araha.27810s0007, Araha.39953s0002, Araha.8614s0008,
Araha.18696s0009, Araha.11462s0002, Araha.31673s0017, Araha.28943s0009, Araha.24922s0004, Araha.26664s0004, Araha.9925s0005, Araha.34184s0002, Araha.6808s0003, Araha.8729s0004, Araha.0395s0006, Araha.6542s0004, Araha.13526s0008, Araha.5953s0004, Araha.34620s0001, Araha.24506s0003, Araha.0881s0001, Araha.20369s0001, Araha.27928s0001, Araha.20181s0001, Araha.40396s0002, Araha.6662s0002, Araha.19845s0017, Araha.24952s0004, Araha.5506s0002,
Araha.27145s0002, Araha.1807s0010, Araha.11756s0426, Araha.13230s0002, Araha.54322s0004, Araha.0568s0006, Araha.43210s0003, Araha.11664s0012, Araha.5551s0002, Araha.3685s0001, Araha.11097s0003, Araha.37537s0004, Araha.0396s0007, Araha.1832s0009, Araha.2541s0008, Araha.1871s0001, Araha.0491s0003, Araha.2752s0001, Araha.0773s0002, Araha.0297s0001, Araha.6824s0002, Araha.27173s0004, Araha.11715s0002, Araha.33702s0003, Araha.0361s0006,
Araha.10564s0002, Araha.2611s0004, Araha.4747s0018, Araha.31655s0001, Araha.66944s0001, Araha.3433s0002, Araha.20402s0002, Araha.5101s0006, Araha.3974s0015, Araha.4706s0029, Araha.6003s0011, Araha.2541s0006, Araha.51616s0001, Araha.40035s0002, Araha.3152s0002, Araha.5030s0001, Araha.10294s0008, Araha.6467s0012, Araha.17616s0010, Araha.41373s0001, Araha.21556s0001, Araha.67361s0003, Araha.18723s0006, Araha.3362s0009, Araha.0650s0011,
Araha.17083s0012, Araha.7381s0003, Araha.46620s0001, Araha.8671s0007, Araha.17962s0001, Araha.35397s0006, Araha.26225s0002, Araha.0299s0014, Araha.19845s0004, Araha.14155s0001, Araha.3224s0003, Araha.11756s0137, Araha.68329s0001, Araha.6418s0005, Araha.9507s0010, Araha.42154s0001, Araha.10369s0001, Araha.18631s0007, Araha.28881s0001, Araha.14376s0008, Araha.3093s0013, Araha.4378s0014, Araha.26185s0002, Araha.2637s0010, Araha.2588s0002,
Araha.2817s0011, Araha.0947s0002, Araha.2482s0002, Araha.11084s0001, Araha.16488s0016, Araha.3556s0006, Araha.34729s0003, Araha.69061s0002, Araha.16153s0004, Araha.0632s0013, Araha.19157s0009, Araha.5777s0011, Araha.11211s0001, Araha.4530s0003, Araha.18274s0001, Araha.31476s0001, Araha.33776s0001, Araha.3353s0005, Araha.7206s0008, Araha.7612s0007, Araha.1448s0010, Araha.11581s0002, Araha.6032s0004, Araha.11551s0025, Araha.21076s0003,
Araha.2867s0002, Araha.3396s0001, Araha.6538s0009, Araha.2561s0012, Araha.53460s0001, Araha.59727s0002, Araha.48688s0001, Araha.21506s0002, Araha.0293s0007, Araha.30814s0003, Araha.27238s0002, Araha.0617s0001, Araha.17955s0001, Araha.23423s0002, Araha.8175s0023, Araha.1057s0007, Araha.21615s0004, Araha.1062s0003, Araha.20765s0001, Araha.12053s0007, Araha.3358s0002, Araha.9061s0002, Araha.3774s0002, Araha.0395s0011, Araha.0018s0019,
Araha.41052s0003, Araha.30341s0002, Araha.67868s0002, Araha.7400s0001, Araha.53162s0001, Araha.7537s0001, Araha.14089s0002, Araha.0529s0009, Araha.4881s0004, Araha.34097s0002, Araha.0529s0005, Araha.1832s0001, Araha.4706s0034, Araha.13291s0005, Araha.4027s0002, Araha.9074s0005, Araha.6551s0006, Araha.7283s0013, Araha.36352s0003, Araha.64645s0001, Araha.2120s0008, Araha.8462s0001, Araha.18075s0007, Araha.22206s0003, Araha.3205s0029,
Araha.57908s0001, Araha.32030s0001, Araha.27964s0003, Araha.7640s0010, Araha.18769s0002, Araha.4757s0001, Araha.48336s0006, Araha.17962s0008, Araha.19152s0003, Araha.3113s0001, Araha.53259s0001, Araha.17718s0004, Araha.3550s0003, Araha.46415s0002, Araha.5647s0005, Araha.61528s0001, Araha.25299s0004, Araha.9535s0001, Araha.26942s0001, Araha.3495s0014, Araha.61722s0001, Araha.14376s0001, Araha.7562s0021, Araha.8106s0001, Araha.16220s0012,
Araha.58074s0003, Araha.11660s0008, Araha.10984s0001, Araha.12224s0002, Araha.7640s0002, Araha.1298s0002, Araha.17043s0001, Araha.18217s0002, Araha.9118s0009, Araha.18842s0007, Araha.38864s0001, Araha.0887s0006, Araha.7395s0012, Araha.24544s0001, Araha.19277s0004, Araha.11756s0393, Araha.0425s0007, Araha.2117s0005, Araha.3845s0001, Araha.23330s0010, Araha.33520s0003, Araha.27473s0003, Araha.10896s0003, Araha.10590s0008, Araha.2880s0002,
Araha.7226s0006, Araha.17073s0002, Araha.8193s0001, Araha.44846s0002, Araha.0689s0014, Araha.29428s0001, Araha.0152s0012, Araha.1644s0003, Araha.3449s0012, Araha.1062s0008, Araha.30133s0004, Araha.9764s0009, Araha.3974s0019, Araha.3362s0052, Araha.25874s0005, Araha.1612s0025, Araha.4308s0002, Araha.4531s0012, Araha.11756s0168, Araha.8092s0007, Araha.3182s0012, Araha.13428s0007, Araha.11909s0006, Araha.32630s0001, Araha.7508s0001,
Araha.12684s0003, Araha.59178s0001, Araha.15908s0001, Araha.0539s0004, Araha.38982s0001, Araha.4978s0002, Araha.17613s0002, Araha.17178s0003, Araha.15811s0007, Araha.12544s0007, Araha.17879s0004, Araha.0650s0021, Araha.0425s0020, Araha.4433s0011, Araha.13863s0004, Araha.10381s0001, Araha.6243s0002, Araha.4531s0018, Araha.15929s0001, Araha.34695s0002, Araha.64326s0001, Araha.3403s0016, Araha.14782s0004, Araha.1295s0001, Araha.21834s0002,
Araha.1061s0014, Araha.1084s0015, Araha.15098s0001, Araha.10317s0001, Araha.1295s0014, Araha.43003s0002, Araha.1435s0004, Araha.2717s0005, Araha.4629s0009, Araha.0887s0003, Araha.4685s0007, Araha.10017s0005, Araha.15110s0004, Araha.6740s0013, Araha.0330s0008, Araha.45182s0003, Araha.10616s0006, Araha.21700s0003, Araha.22585s0002, Araha.4385s0001, Araha.36362s0004, Araha.1006s0002, Araha.6729s0003, Araha.7109s0009, Araha.4747s0010,
Araha.6542s0007, Araha.1786s0004, Araha.18948s0005, Araha.5833s0001, Araha.49879s0008, Araha.0098s0007, Araha.0420s0002, Araha.31579s0001, Araha.14182s0005, Araha.7208s0003, Araha.35673s0007, Araha.12619s0002, Araha.40652s0001, Araha.34103s0001, Araha.14213s0002, Araha.6308s0005, Araha.33472s0001, Araha.16662s0001, Araha.28595s0001, Araha.14402s0003, Araha.39200s0003, Araha.41376s0001, Araha.12073s0009, Araha.11900s0006, Araha.5354s0003,
Araha.4647s0010, Araha.2310s0011, Araha.5514s0004, Araha.5618s0012, Araha.6551s0004, Araha.1512s0003, Araha.4197s0020, Araha.0173s0012, Araha.1272s0004, Araha.3702s0005, Araha.1657s0002, Araha.37875s0003, Araha.3403s0030, Araha.29097s0001, Araha.3837s0010, Araha.22315s0004, Araha.5777s0006, Araha.1135s0005, Araha.22349s0006, Araha.37394s0001, Araha.43517s0002, Araha.24635s0007, Araha.40425s0003, Araha.7166s0006, Araha.28394s0007,
Araha.1787s0003, Araha.6606s0002, Araha.6396s0012, Araha.0602s0025, Araha.18723s0002, Araha.1420s0015, Araha.10739s0002, Araha.17999s0001, Araha.17797s0004, Araha.32978s0002, Araha.2561s0017, Araha.12476s0001, Araha.6226s0004, Araha.37240s0003, Araha.2822s0007, Araha.18479s0009, Araha.1132s0002, Araha.3152s0004, Araha.1523s0002, Araha.6616s0008, Araha.3859s0001, Araha.14319s0009, Araha.0728s0002, Araha.3112s0006, Araha.9614s0008,
Araha.7955s0022, Araha.10017s0010, Araha.7212s0005, Araha.31186s0002, Araha.2161s0003, Araha.20460s0002, Araha.2214s0004, Araha.35534s0001, Araha.20257s0002, Araha.57010s0001, Araha.9216s0002, Araha.16492s0003, Araha.68811s0002, Araha.5843s0008, Araha.30022s0005, Araha.21828s0003, Araha.8291s0003, Araha.9836s0006, Araha.6334s0005, Araha.7381s0005, Araha.4996s0017, Araha.0617s0002, Araha.5217s0001, Araha.15447s0009, Araha.13266s0003,
Araha.7505s0008, Araha.35607s0008, Araha.19953s0006, Araha.22758s0003, Araha.3209s0001, Araha.1412s0007, Araha.0408s0003, Araha.19609s0002, Araha.3018s0001, Araha.42008s0001, Araha.18842s0001, Araha.17796s0002, Araha.6366s0005, Araha.5618s0009, Araha.17470s0007, Araha.8830s0009, Araha.2759s0001, Araha.1832s0003, Araha.29284s0002, Araha.36352s0004, Araha.7406s0010, Araha.0330s0010, Araha.12714s0001, Araha.2133s0001, Araha.39991s0005,
Araha.1947s0009, Araha.13184s0004, Araha.7612s0009, Araha.57496s0002, Araha.19506s0002, Araha.34335s0002, Araha.4673s0009, Araha.7406s0003, Araha.2616s0002, Araha.30382s0001, Araha.2660s0013, Araha.31673s0016, Araha.7575s0005, Araha.16804s0004, Araha.9061s0005, Araha.1283s0005, Araha.11492s0010, Araha.13521s0002, Araha.3093s0027, Araha.6699s0014, Araha.2286s0001, Araha.1192s0002, Araha.7400s0004, Araha.1353s0003, Araha.27285s0002,
Araha.6616s0003, Araha.19984s0006, Araha.40584s0001, Araha.23599s0004, Araha.8689s0022, Araha.7517s0012, Araha.28036s0003, Araha.12397s0007, Araha.2866s0001, Araha.14034s0006, Araha.9925s0006, Araha.29546s0007, Araha.41631s0001, Araha.1854s0009, Araha.3550s0001, Araha.12204s0001, Araha.13581s0001, Araha.15540s0004, Araha.3802s0002, Araha.2541s0004, Araha.7900s0019, Araha.4512s0001, Araha.32701s0004, Araha.2258s0015, Araha.5092s0009,
Araha.1946s0002, Araha.4747s0002, Araha.2637s0001, Araha.7189s0003, Araha.5658s0012, Araha.8207s0001, Araha.27696s0001, Araha.20597s0003, Araha.48383s0001, Araha.4531s0019, Araha.5099s0006, Araha.13672s0007, Araha.4299s0002, Araha.13677s0002, Araha.11551s0020, Araha.19794s0002, Araha.14239s0003, Araha.24149s0001, Araha.5436s0001, Araha.12643s0002, Araha.40978s0001, Araha.1122s0008, Araha.18842s0010, Araha.15294s0001, Araha.1826s0004,
Araha.23435s0003, Araha.19984s0007, Araha.3105s0030, Araha.14757s0005, Araha.8148s0009, Araha.2687s0007, Araha.19245s0002, Araha.20236s0003, Araha.58980s0001, Araha.1084s0025, Araha.7961s0005, Araha.4978s0001, Araha.6499s0003, Araha.2773s0030, Araha.2234s0006, Araha.1448s0007, Araha.13184s0011, Araha.4092s0015, Araha.15521s0004, Araha.54571s0003, Araha.13825s0003, Araha.0661s0010, Araha.10539s0002, Araha.43003s0003, Araha.2965s0002,
Araha.7111s0003, Araha.9182s0009, Araha.18284s0002, Araha.7677s0001, Araha.10135s0003, Araha.18631s0005, Araha.34499s0001, Araha.11116s0004, Araha.5092s0006, Araha.2452s0005, Araha.1612s0015, Araha.47708s0003, Araha.16109s0002, Araha.10082s0001, Araha.53528s0001, Araha.12146s0013, Araha.17078s0002, Araha.11782s0008, Araha.5140s0001, Araha.10347s0003, Araha.7875s0002, Araha.23334s0003, Araha.11242s0010, Araha.2296s0013, Araha.3105s0045,
Araha.16804s0021, Araha.1786s0002, Araha.29156s0001, Araha.0792s0007, Araha.1483s0005, Araha.32009s0001, Araha.2452s0003, Araha.7283s0005, Araha.4822s0007, Araha.15684s0001, Araha.18278s0003, Araha.2773s0001, Araha.3405s0002, Araha.15110s0006, Araha.5509s0002, Araha.0447s0003, Araha.6394s0005, Araha.2135s0005, Araha.16776s0004, Araha.12871s0002, Araha.9065s0002, Araha.8521s0001, Araha.1832s0002, Araha.24710s0003, Araha.20296s0003,
Araha.22795s0004, Araha.5052s0031, Araha.51390s0001, Araha.18332s0001, Araha.17735s0001, Araha.6832s0001, Araha.14227s0002, Araha.12445s0006, Araha.0306s0005, Araha.0299s0016, Araha.2152s0035, Araha.2541s0013, Araha.2389s0021, Araha.3091s0016, Araha.10230s0011, Araha.2084s0010, Araha.2296s0012, Araha.3702s0009, Araha.19157s0012, Araha.29413s0003, Araha.17452s0003, Araha.0550s0042, Araha.4747s0008, Araha.37877s0001, Araha.69865s0002,
Araha.33476s0002, Araha.27173s0005, Araha.0746s0004, Araha.18331s0001, Araha.4229s0017, Araha.33520s0001, Araha.15627s0018, Araha.1578s0022, Araha.20765s0006, Araha.4235s0022, Araha.0765s0008, Araha.18278s0010, Araha.2234s0001, Araha.2258s0005, Araha.25429s0001, Araha.3105s0021, Araha.6970s0002, Araha.19260s0002, Araha.19103s0002, Araha.21478s0003, Araha.16049s0004, Araha.37601s0006, Araha.12073s0014, Araha.2389s0024, Araha.35276s0006,
Araha.0323s0007, Araha.3323s0001, Araha.5777s0008, Araha.26365s0002, Araha.23330s0009, Araha.56811s0001, Araha.7802s0020, Araha.59593s0002, Araha.24635s0010, Araha.1306s0001, Araha.18756s0013, Araha.13048s0003, Araha.25219s0008, Araha.29413s0009, Araha.46231s0001, Araha.0746s0009, Araha.4194s0002, Araha.10586s0005, Araha.50239s0001, Araha.29413s0011, Araha.32473s0002, Araha.17006s0002, Araha.16324s0001, Araha.4885s0002, Araha.3817s0001
